Glycolysis in Glycomyces albidus

Class: Carbohydrate degradation. Proteins placed by automatic annotation (unreviewed entries).

Sub-pathway: D-glyceraldehyde 3-phosphate and glycerone phosphate from D-glucose
Step 2 of 4: glucose-6-phosphate isomerase (EC 5.3.1.9). Genes: pgi (GFD30_14955, A0A6L5GBA8)
  alpha-D-glucose 6-phosphate = beta-D-fructose 6-phosphate [RHEA:11816]
Step 3 of 4: diphosphate--fructose-6-phosphate 1-phosphotransferase (EC 2.7.1.90). Genes: pfp (GFD30_02050, A0A6L5G416)
  beta-D-fructose 6-phosphate + diphosphate = beta-D-fructose 1,6-bisphosphate + phosphate + H(+) [RHEA:13613]
Step 4 of 4: fructose-bisphosphate aldolase (EC 4.1.2.13). Genes: fbaA (GFD30_08775, A0A6L5G7R4)
  beta-D-fructose 1,6-bisphosphate = D-glyceraldehyde 3-phosphate + dihydroxyacetone phosphate [RHEA:14729]

Sub-pathway: D-glyceraldehyde 3-phosphate from glycerone phosphate
Step 1 of 1: triose-phosphate isomerase (EC 5.3.1.1). Genes: tpiA (GFD30_14910, A0A6L5GB77)
  D-glyceraldehyde 3-phosphate = dihydroxyacetone phosphate [RHEA:18585]

Sub-pathway: pyruvate from D-glyceraldehyde 3-phosphate
Step 2 of 5: phosphoglycerate kinase (EC 2.7.2.3). Genes: pgk (GFD30_14905, A0A6L5GB97)
  (2R)-3-phosphoglycerate + ATP = (2R)-3-phospho-glyceroyl phosphate + ADP [RHEA:14801]
Step 3 of 5: phosphoglycerate mutase (2,3-diphosphoglycerate-dependent) (EC 5.4.2.11); phosphoglycerate mutase (2,3-diphosphoglycerate-independent) (EC 5.4.2.12). Genes: gpmA (GFD30_12200, A0A6L5G9N7)
  (2R)-2-phosphoglycerate = (2R)-3-phosphoglycerate [RHEA:15901]
Step 4 of 5: phosphopyruvate hydratase (EC 4.2.1.11). Genes: eno (GFD30_07715, A0A6L5G732)
  (2R)-2-phosphoglycerate = phosphoenolpyruvate + H2O [RHEA:10164]
Step 5 of 5: pyruvate kinase (EC 2.7.1.40). Genes: pyk (GFD30_04410, A0A6L5G5C5)
  pyruvate + ATP = phosphoenolpyruvate + ADP + H(+) [RHEA:18157]
